A KEGG organism pathway
Organism: Streptomyces mirabilis (Prokaryotes > Bacteria > Actinomycetota > Streptomyces)
The steps and any description are KEGG's general ones. This genome's genes are matched to them by orthology.
Only part of this genome's gene assignments is listed here.

Genes:
SMIR_09905: glucosylceramidase [K01201; EC 3.2.1.45]
SMIR_35800: alpha-L-fucosidase [K01206; EC 3.2.1.51]
SMIR_36430: formylglycine-generating enzyme [K13444; EC 1.8.3.7]

This pathway is Lysosome - Streptomyces mirabilis.
KEGG pathway smib04142
Class: Cellular Processes > Transport and catabolism

Lysosomes are membrane-delimited organelles in animal cells serving as the cell's main digestive compartment to which all sorts of macromolecules are delivered for degradation. They contain more than 40 hydrolases in an acidic environment (pH of about 5). After synthesis in the ER, lysosomal enzymes are decorated with mannose-6-phosphate residues, which are recognized by mannose-6-phosphate receptors in the trans-Golgi network. They are packaged into clathrin-coated vesicles and are transported to late endosomes. Substances for digestion are acquired by the lysosomes via a series of processes including endocytosis, phagocytosis, and autophagy.
